L-methionine biosynthesis via salvage pathway in Suicoccus acidiformans

Class: Amino-acid biosynthesis. Proteins placed by automatic annotation (unreviewed entries).

Sub-pathway: S-methyl-5-thio-alpha-D-ribose 1-phosphate from S-methyl-5'-thioadenosine (hydrolase route)
Step 1 of 2: adenosylhomocysteine nucleosidase (EC 3.2.2.9); methylthioadenosine nucleosidase (EC 3.2.2.16). Genes: mtnN (CL176_08085, A0A347WLK2)
  S-methyl-5'-thioadenosine + H2O = 5-(methylsulfanyl)-D-ribose + adenine [RHEA:13617]
  5'-deoxyadenosine + H2O = 5-deoxy-D-ribose + adenine [RHEA:29859]
  S-adenosyl-L-homocysteine + H2O = S-(5-deoxy-D-ribos-5-yl)-L-homocysteine + adenine [RHEA:17805]
